Organism: Miscanthus sinensis
Source: MapMan bin assignment (PLAZA 5.0)

Genes assigned to this bin (1):
- Misin12G136100

MapMan bin: Protein homeostasis > autophagy > phagophore expansion > ATG12-ATG5-ATG16 conjugation system > ATG12-conjugation E2 protein (ATG10)
Identifier: 19.3.3.3.4
Parent bin: Protein homeostasis > autophagy > phagophore expansion > ATG12-ATG5-ATG16 conjugation system
